Nucleotide Salvage Pathway in Chloroherpeton thalassium ATCC 35110
Subsystem of EMBL GEMs Chloroherpeton thalassium ATCC 35110, a genome-scale metabolic model of Chloroherpeton thalassium ATCC 35110. It holds 84 reactions and 46 genes.
The model file names no subsystems; reactions are grouped by the subsystem or pathway that their identifiers have in BiGG, VMH, KEGG or MetaCyc, so a group may be only a fragment of its pathway.

1. Adenylate kinase (ADK1), EC 2.7.4.3
   AMP + ATP <=> 2 ADP  (cytosol)
   Genes: WP_012500070.1

2. Adentylate kinase (GTP) (ADK3), EC 2.7.4.4
   AMP + GTP <=> ADP + GDP  (cytosol)
   Genes: WP_012499462.1 or WP_012500070.1

3. Adentylate kinase (ITP) (ADK4)
   AMP + ITP <=> ADP + IDP  (cytosol)
   Genes: WP_012500070.1

4. Adenylate cyclase (ADNCYC), EC 4.6.1.1
   ATP => CAMP + Diphosphate  (cytosol)
   Genes: WP_012499055.1 or WP_012500024.1 or WP_012500833.1

5. 3',5'-cyclic-nucleotide phosphodiesterase (PDE1), EC 3.1.4.53
   CAMP + H2O => AMP + H+  (cytosol)
   Genes: WP_012501230.1

6. Ap4A synthetase (AP4AS), EC 2.7.7
   2 ATP + H+ => P1,P4-Bis(5'-adenosyl) tetraphosphate + Diphosphate  (cytosol)
   Genes: WP_012498797.1

7. Ap4A hydrolase (AP4AH), EC 3.6.1.41
   P1,P4-Bis(5'-adenosyl) tetraphosphate + H2O => 2 ADP + 2 H+  (cytosol)
   Genes: WP_012499111.1

8. Cytosine deaminase (CSND), EC 3.5.4.1
   Cytosine + H+ + H2O => Ammonium + Uracil  (cytosol)
   Genes: WP_012500656.1

9. Deoxyuridine phosphorylase (DURIPP), EC 2.4.2.4
   Deoxyuridine + Phosphate <=> 2-Deoxy-D-ribose 1-phosphate + Uracil  (cytosol)
   Genes: WP_012499166.1 or WP_012499213.1

10. Purine-nucleoside phosphorylase (Deoxyadenosine) (PUNP2), EC 2.4.2.1
   Deoxyadenosine + Phosphate <=> 2-Deoxy-D-ribose 1-phosphate + Adenine  (cytosol)
   Genes: WP_012498808.1 or WP_012499213.1

11. Purine-nucleoside phosphorylase (Deoxyguanosine) (PUNP4), EC 2.4.2.4
   Deoxyguanosine + Phosphate <=> 2-Deoxy-D-ribose 1-phosphate + Guanine  (cytosol)
   Genes: WP_012498808.1 or WP_012499213.1

12. Purine-nucleoside phosphorylase (Deoxyinosine) (PUNP6), EC 2.4.2.4
   Deoxyinosine + Phosphate <=> 2-Deoxy-D-ribose 1-phosphate + Hypoxanthine  (cytosol)
   Genes: WP_012499213.1

13. Thymidine phosphorylase (TMDPP), EC 2.4.2.4
   Phosphate + Thymidine <=> 2-Deoxy-D-ribose 1-phosphate + Thymine  (cytosol)
   Genes: WP_012499166.1

14. Hypoxanthine phosphoribosyltransferase (Hypoxanthine) (HXPRT), EC 2.4.2.8
   Hypoxanthine + 5-Phospho-alpha-D-ribose 1-diphosphate => IMP + Diphosphate  (cytosol)
   Genes: WP_012500010.1

15. Purine-nucleoside phosphorylase (Inosine) (PUNP5), EC 2.4.2.15
   Inosine + Phosphate <=> Hypoxanthine + Alpha-D-Ribose 1-phosphate  (cytosol)
   Genes: WP_012498808.1 or WP_012499213.1

16. Purine-nucleoside phosphorylase (Adenosine) (PUNP1), EC 2.4.2.1
   Adenosine + Phosphate <=> Adenine + Alpha-D-Ribose 1-phosphate  (cytosol)
   Genes: WP_012498808.1 or WP_012499213.1

17. Adenine phosphoribosyltransferase (ADPT), EC 2.4.2.8
   Adenine + 5-Phospho-alpha-D-ribose 1-diphosphate => AMP + Diphosphate  (cytosol)
   Genes: WP_012501243.1

18. Purine-nucleoside phosphorylase (Guanosine) (PUNP3), EC 2.4.2.15
   Guanosine + Phosphate <=> Guanine + Alpha-D-Ribose 1-phosphate  (cytosol)
   Genes: WP_012498808.1 or WP_012499213.1

19. Guanine phosphoribosyltransferase (GUAPRT), EC 2.4.2.8
   Guanine + 5-Phospho-alpha-D-ribose 1-diphosphate => GMP + Diphosphate  (cytosol)
   Genes: WP_012500010.1 or WP_012501243.1

20. Guanylate kinase (GMP:ATP) (GK1), EC 2.7.4.8
   ATP + GMP <=> ADP + GDP  (cytosol)
   Genes: WP_012499462.1

21. 5'-nucleotidase (GMP) (NTD9), EC 3.1.3.5
   GMP + H2O => Guanosine + Phosphate  (cytosol)
   Genes: WP_012498897.1

22. Purine-nucleoside phosphorylase (Xanthosine) (PUNP7), EC 2.4.2.1
   Phosphate + Xanthosine <=> Alpha-D-Ribose 1-phosphate + Xanthine  (cytosol)
   Genes: WP_012499213.1

23. Pyrimidine-nucleoside phosphorylase (uracil) (PYNP2r), EC 2.4.2.3
   Phosphate + Uridine <=> Alpha-D-Ribose 1-phosphate + Uracil  (cytosol)
   Genes: WP_012499166.1

24. Uracil phosphoribosyltransferase (UPPRT), EC 2.4.2.9
   5-Phospho-alpha-D-ribose 1-diphosphate + Uracil => Diphosphate + UMP  (cytosol)
   Genes: WP_012500963.1

25. 5'-nucleotidase (UMP) (NTD2), EC 3.1.3.5
   H2O + UMP => Phosphate + Uridine  (cytosol)
   Genes: WP_012498897.1 or WP_012500732.1

26. UMP kinase (UMPK), EC 2.7.4.4
   ATP + UMP <=> ADP + UDP  (cytosol)
   Genes: WP_012498668.1 or WP_012499082.1

27. Cytidylate kinase (CMP) (CYTK1), EC 2.7.4.25
   ATP + CMP <=> ADP + CDP  (cytosol)
   Genes: WP_012498668.1

28. Nucleoside-diphosphate kinase (ATP:CDP) (NDPK3), EC 2.7.4.6
   ATP + CDP <=> ADP + CTP  (cytosol)
   Genes: WP_012499988.1 or WP_012500070.1

29. Nucleoside-triphosphatase (CTP) (NTP5), EC 3.6.1.5
   CTP + H2O => CDP + H+ + Phosphate  (cytosol)
   Genes: WP_012500084.1

30. Ribonucleoside-diphosphate reductase (CDP) (RNDR3), EC 1.17.4.1
   CDP + Reduced thioredoxin => DCDP + H2O + Oxidized thioredoxin  (cytosol)
   Genes: WP_012499612.1 or WP_012500454.1

31. Cytidylate kinase (dCMP) (CYTK2), EC 2.7.4.25
   ATP + DCMP <=> ADP + DCDP  (cytosol)
   Genes: WP_012498668.1

32. Nucleoside-diphosphate kinase (ATP:dCDP) (NDPK7), EC 2.7.4.6
   ATP + DCDP <=> ADP + DCTP  (cytosol)
   Genes: WP_012499988.1 or WP_012500070.1

33. Nucleoside triphosphate pyrophosphorylase (dctp) (NTPP3), EC 3.6.1.65
   DCTP + H2O => DCMP + H+ + Diphosphate  (cytosol)
   Genes: WP_012499115.1 or WP_012499754.1

34. 5'-nucleotidase (dCMP) (NTD3), EC 3.1.3.89
   DCMP + H2O => Deoxycytidine + Phosphate  (cytosol)
   Genes: WP_012498897.1

35. Deoxycytidine deaminase (DCYTD), EC 3.5.4.5
   Deoxycytidine + H+ + H2O => Deoxyuridine + Ammonium  (cytosol)
   Genes: WP_012500847.1

36. Deoxyuridine kinase (ATP:Deoxyuridine) (DURIK1), EC 2.7.1.21
   ATP + Deoxyuridine => ADP + DUMP + H+  (cytosol)
   Genes: WP_012500846.1

37. 5'-nucleotidase (dUMP) (NTD1), EC 3.1.3.89
   DUMP + H2O => Deoxyuridine + Phosphate  (cytosol)
   Genes: WP_012498897.1 or WP_012500732.1

38. Thymidylate synthase (TMDS), EC 2.1.1.45
   DUMP + 5,10-Methylenetetrahydrofolate => 7,8-Dihydrofolate + DTMP  (cytosol)
   Genes: WP_012499785.1

39. DTMP kinase (DTMPK), EC 2.7.4.9
   ATP + DTMP <=> ADP + DTDP  (cytosol)
   Genes: WP_012501008.1

40. Nucleoside-diphosphate kinase (ATP:dTDP) (NDPK4), EC 2.7.4.6
   ATP + DTDP <=> ADP + DTTP  (cytosol)
   Genes: WP_012499988.1 or WP_012500070.1

41. Nucleoside triphosphate pyrophosphorylase (dttp) (NTPP7), EC 3.6.1.19
   DTTP + H2O => DTMP + H+ + Diphosphate  (cytosol)
   Genes: WP_012499115.1

42. 5'-nucleotidase (dTMP) (NTD5), EC 3.1.3.89
   DTMP + H2O => Phosphate + Thymidine  (cytosol)
   Genes: WP_012498897.1 or WP_012500732.1

43. Thymidine kinase (ATP:thymidine) (TMDK1), EC 2.7.1.21
   ATP + Thymidine => ADP + DTMP + H+  (cytosol)
   Genes: WP_012500846.1

44. Uridylate kinase (dUMP) (URIDK2r), EC 2.7.4.9
   ATP + DUMP <=> ADP + DUDP  (cytosol)
   Genes: WP_012498668.1 or WP_012499082.1 or WP_012501008.1

45. Nucleoside-diphosphate kinase (ATP:dUDP) (NDPK6), EC 2.7.4.6
   ATP + DUDP <=> ADP + DUTP  (cytosol)
   Genes: WP_012499988.1 or WP_012500070.1

46. DUTP diphosphatase (DUTPDP), EC 3.6.1.23
   DUTP + H2O => DUMP + H+ + Diphosphate  (cytosol)
   Genes: WP_012499115.1 or WP_012499266.1

47. Nucleoside triphosphate pyrophosphorylase (ctp) (NTPP4), EC 3.6.1.8
   CTP + H2O => CMP + H+ + Diphosphate  (cytosol)
   Genes: WP_012499115.1 or WP_012499754.1

48. Ribonucleoside triphosphate reductase  CTP (RNTR3), EC 1.17.4.2
   CTP + Reduced thioredoxin => DCTP + H2O + Oxidized thioredoxin  (cytosol)
   Genes: WP_012499238.1

49. Diguanylate cyclase (DGUNC)
   2 GTP => 2 Diphosphate + Cyclic diguanosine monophosphate  (cytosol)
   Genes: WP_012498914.1 or WP_012499046.1 or WP_012500088.1 or WP_012500127.1 or WP_012500651.1 or WP_012500723.1 or WP_012500890.1 or WP_012501147.1

50. GTP amine hydrolysis (spontaneous) (GTPHs)
   GTP + H+ + H2O => Ammonium + XTP  (cytosol)
   Genes: none (spontaneous)

51. Nucleoside triphosphate pyrophosphorylase (xtp) (NTPP11), EC 3.6.1.66
   H2O + XTP => H+ + Diphosphate + Xanthosine 5'-phosphate  (cytosol)
   Genes: WP_012500382.1

52. 5'-nucleotidase (XMP) (NTD10), EC 3.1.3.5
   H2O + Xanthosine 5'-phosphate => Phosphate + Xanthosine  (cytosol)
   Genes: WP_012498897.1

53. Linear diguanylate phosphodiesterase (LDGUNPD)
   H2O + 5-Phosphoguanylyl(3->5)guanosine => 2 GMP + H+  (cytosol)

54. Nucleoside-diphosphate kinase (ATP:GDP) (NDPK1), EC 2.7.4.6
   ATP + GDP <=> ADP + GTP  (cytosol)
   Genes: WP_012499988.1 or WP_012500070.1

55. Nucleoside-diphosphate kinase (ATP:UDP) (NDPK2), EC 2.7.4.6
   ATP + UDP <=> ADP + UTP  (cytosol)
   Genes: WP_012499988.1 or WP_012500070.1

56. Nucleoside triphosphate pyrophosphorylase (utp) (NTPP8), EC 3.6.1.8
   H2O + UTP => H+ + Diphosphate + UMP  (cytosol)
   Genes: WP_012499115.1

57. Ribonucleoside triphosphate reductase  UTP (RNTR4), EC 1.17.4.2
   Reduced thioredoxin + UTP => DUTP + H2O + Oxidized thioredoxin  (cytosol)
   Genes: WP_012499238.1

58. Nicotinate-nucleotide adenylyltransferase (NNATr), EC 2.7.7.18
   ATP + H+ + Nicotinate D-ribonucleotide <=> Deamino-NAD+ + Diphosphate  (cytosol)
   Genes: WP_012499754.1 or WP_012499772.1

59. 5'-nucleotidase (CMP) (NTD4), EC 3.1.3.91
   CMP + H2O => Cytidine + Phosphate  (cytosol)
   Genes: WP_012498897.1

60. Cytidine deaminase (CYTD), EC 3.5.4.5
   Cytidine + H+ + H2O => Ammonium + Uridine  (cytosol)
   Genes: WP_012500847.1

61. 5'-nucleotidase (AMP) (NTD7), EC 3.1.3.5
   AMP + H2O => Adenosine + Phosphate  (cytosol)
   Genes: WP_012498897.1

62. Adenosine deaminase (ADA), EC 3.5.4.4
   Adenosine + H+ + H2O => Inosine + Ammonium  (cytosol)
   Genes: WP_012498913.1

63. Adenosine kinase (ADNK1), EC 2.7.1.74
   Adenosine + ATP => ADP + AMP + H+  (cytosol)
   Genes: WP_012499002.1 or WP_012500070.1

64. Nucleoside-triphosphatase (ITP) (NTP10), EC 3.6.1.5
   H2O + ITP => H+ + IDP + Phosphate  (cytosol)
   Genes: WP_012500084.1

65. Nucleoside-triphosphatase (GTP) (NTP3), EC 3.6.5.6
   GTP + H2O => GDP + H+ + Phosphate  (cytosol)
   Genes: WP_012500084.1

66. Nucleoside triphosphate pyrophosphorylase (gtp) (NTPP2), EC 3.6.1.8
   GTP + H2O => GMP + H+ + Diphosphate  (cytosol)
   Genes: WP_012499115.1 or WP_012500731.1 or WP_041468404.1

67. Nucleoside triphosphate pyrophosphorylase (atp) (NTPP6), EC 3.6.1.8
   ATP + H2O => AMP + H+ + Diphosphate  (cytosol)
   Genes: WP_012499115.1

68. Ribonucleoside-diphosphate reductase (ADP) (RNDR1), EC 1.17.4.1
   ADP + Reduced thioredoxin => DADP + H2O + Oxidized thioredoxin  (cytosol)
   Genes: WP_012499612.1 or WP_012500454.1

69. Deoxyadenylate kinase (DADK), EC 2.7.4.3
   ATP + DAMP <=> ADP + DADP  (cytosol)
   Genes: WP_012499851.1 or WP_012500070.1

70. Nucleoside-diphosphate kinase (ATP:dADP) (NDPK8), EC 2.7.4.6
   ATP + DADP <=> ADP + DATP  (cytosol)
   Genes: WP_012499988.1 or WP_012500070.1

71. DATP amine hydrolysis (spontaneous) (DATPHs)
   DATP + H+ + H2O => DITP + Ammonium  (cytosol)
   Genes: none (spontaneous)

72. Nucleoside triphosphate pyrophosphorylase (ditp) (NTPP10), EC 3.6.1.66
   DITP + H2O => DIMP + H+ + Diphosphate  (cytosol)
   Genes: WP_012500382.1

73. 5'-nucleotidase (dIMP) (NTD12)
   DIMP + H2O => Deoxyinosine + Phosphate  (cytosol)

74. Nucleoside triphosphate pyrophosphorylase (datp) (NTPP5), EC 3.6.1.19
   DATP + H2O => DAMP + H+ + Diphosphate  (cytosol)
   Genes: WP_012499115.1

75. 5'-nucleotidase (dAMP) (NTD6), EC 3.1.3.89
   DAMP + H2O => Deoxyadenosine + Phosphate  (cytosol)
   Genes: WP_012498897.1

76. Ribonucleoside-diphosphate reductase (ADP) (glutaredoxin) (RNDR1b)
   ADP + Glutaredoxin (reduced) => DADP + Glutaredoxin (oxidized) + H2O  (cytosol)

77. Ribonucleoside-diphosphate reductase (GDP) (RNDR2), EC 1.17.4.1
   GDP + Reduced thioredoxin => DGDP + H2O + Oxidized thioredoxin  (cytosol)
   Genes: WP_012499612.1 or WP_012500454.1

78. Deoxyguanylate kinase (dGMP:ATP) (DGK1), EC 2.7.4.8
   ATP + DGMP <=> ADP + DGDP  (cytosol)
   Genes: WP_012499462.1

79. Nucleoside-diphosphate kinase (ATP:dGDP) (NDPK5), EC 2.7.4.6
   ATP + DGDP <=> ADP + DGTP  (cytosol)
   Genes: WP_012499988.1 or WP_012500070.1

80. Nucleoside triphosphate pyrophosphorylase (dgtp) (NTPP1), EC 3.6.1.19
   DGTP + H2O => DGMP + H+ + Diphosphate  (cytosol)
   Genes: WP_012499115.1 or WP_012500731.1 or WP_041468404.1

81. 5'-nucleotidase (dGMP) (NTD8), EC 3.1.3.89
   DGMP + H2O => Deoxyguanosine + Phosphate  (cytosol)
   Genes: WP_012498897.1

82. Ribonucleoside-diphosphate reductase (UDP) (RNDR4), EC 1.17.4.1
   Reduced thioredoxin + UDP => DUDP + H2O + Oxidized thioredoxin  (cytosol)
   Genes: WP_012499612.1 or WP_012500454.1

83. Ribonucleoside triphosphate reductase  ATP (RNTR1), EC 1.17.4.2
   ATP + Reduced thioredoxin => DATP + H2O + Oxidized thioredoxin  (cytosol)
   Genes: WP_012499238.1

84. Ribonucleoside triphosphate reductase  GTP (RNTR2), EC 1.17.4.2
   GTP + Reduced thioredoxin => DGTP + H2O + Oxidized thioredoxin  (cytosol)
   Genes: WP_012499238.1